Organism: Dehalococcoides mccartyi 195, genome GCF_000011905.1 (Chloroflexota); 4 of 7 orthologous groups of one pathway present.

- Dcd, dCTP deaminase (COG0717; EC 3.5.4.13): DET_RS02280 (WP_010936193.1, 170 aa)
- ThyA, Thymidylate synthase (COG0207; EC 2.1.1.45): DET_RS04250 (WP_010936547.1, 217 aa)
- ThyX, Thymidylate synthase, FAD-dependent (COG1351; EC 2.1.1.148): DET_RS07640 (WP_010937166.1, 195 aa)
- Tmk, Thymidylate kinase (COG0125; EC 2.7.4.9): DET_RS04050 (WP_010936511.1, 207 aa)
Not found in this genome: NrdD (COG1328), Dut (COG0756), Dut2 (COG4508)

Pathway or system: Thymidylate biosynthesis.
